AGORA2 Escherichia coli ERR2221401: Glycolysis/gluconeogenesis
Organism: Escherichia coli ERR2221401
32 reactions and 39 genes.

1. 6-phospho-beta-glucosidase, EC 3.2.1.86
   Water + Salicin 6-phosphate → 2-(Hydroxymethyl)phenol + D-Glucose 6-phosphate  (cytosol)
   Genes: ERR2221401.contigs.RAST.CDS.2041 or ERR2221401.contigs.RAST.CDS.2515

2. alpha-D-Glucose 6-phosphate ketol-isomerase, EC 5.3.1.9
   D-Glucose 6-phosphate ⇌ beta-D-glucose 6-phosphate  (cytosol)
   Genes: ERR2221401.contigs.RAST.CDS.2826

3. beta-D-Glucose 6-phosphate ketol-isomerase, EC 5.3.1.9
   beta-D-glucose 6-phosphate ⇌ D-Fructose 6-phosphate  (cytosol)
   Genes: ERR2221401.contigs.RAST.CDS.2826

4. Phosphofructokinase, EC 2.7.1.11
   ATP + D-Fructose 6-phosphate → ADP + D-Fructose 1,6-bisphosphate + proton  (cytosol)
   Genes: ERR2221401.contigs.RAST.CDS.1638 or ERR2221401.contigs.RAST.CDS.496

5. Fructose-Bisphosphate Aldolase, EC 4.1.2.13
   D-Fructose 1,6-bisphosphate ⇌ Dihydroxyacetone phosphate + Glyceraldehyde 3-phosphate  (cytosol)
   Genes: ERR2221401.contigs.RAST.CDS.2017 or ERR2221401.contigs.RAST.CDS.4014

6. Triose-Phosphate Isomerase, EC 5.3.1.1
   Dihydroxyacetone phosphate ⇌ Glyceraldehyde 3-phosphate  (cytosol)
   Genes: ERR2221401.contigs.RAST.CDS.493

7. Glyceraldehyde-3-Phosphate Dehydrogenase, EC 1.2.1.12, 1.2.1.59
   Glyceraldehyde 3-phosphate + Nicotinamide adenine dinucleotide + hydrogenphosphate ⇌ 3-Phospho-D-glyceroyl phosphate + proton + Nicotinamide adenine dinucleotide - reduced  (cytosol)
   Genes: ERR2221401.contigs.RAST.CDS.1694 or ERR2221401.contigs.RAST.CDS.429

8. Acylphosphatase, EC 3.6.1.7
   3-Phospho-D-glyceroyl phosphate + Water → 3-Phospho-D-glycerate + proton + hydrogenphosphate  (cytosol)
   Genes: ERR2221401.contigs.RAST.CDS.3018

9. Phosphoglycerate Kinase, EC 2.7.2.3
   3-Phospho-D-glycerate + ATP ⇌ 3-Phospho-D-glyceroyl phosphate + ADP  (cytosol)
   Genes: ERR2221401.contigs.RAST.CDS.2016

10. Phosphoglycerate Mutase, EC 5.4.2.1, 5.4.2.11, 5.4.2.12
   D-Glycerate 2-phosphate ⇌ 3-Phospho-D-glycerate  (cytosol)
   Genes: (ERR2221401.contigs.RAST.CDS.3243 or ERR2221401.contigs.RAST.CDS.4634) or ERR2221401.contigs.RAST.CDS.1389

11. Fructose-Bisphosphatase, EC 3.1.3.11
   D-Fructose 1,6-bisphosphate + Water → D-Fructose 6-phosphate + hydrogenphosphate  (cytosol)
   Genes: (ERR2221401.contigs.RAST.CDS.487 or ERR2221401.contigs.RAST.CDS.2012) or ERR2221401.contigs.RAST.CDS.3401

12. Glucose-6-Phosphate Isomerase, EC 5.3.1.9
   D-Glucose 6-phosphate ⇌ D-Fructose 6-phosphate  (cytosol)
   Genes: ERR2221401.contigs.RAST.CDS.2826

13. Phosphoglucomutase, EC 5.4.2.2, 5.4.2.5, 5.4.2.8
   D-Glucose 1-phosphate ⇌ D-Glucose 6-phosphate  (cytosol)
   Genes: ERR2221401.contigs.RAST.CDS.732

14. Salicin 6 phosphate glucohydrolase, EC 3.2.1.86
   Water + Salicin 6-phosphate → 2-(Hydroxymethyl)phenol + beta-D-glucose 6-phosphate  (cytosol)
   Genes: ERR2221401.contigs.RAST.CDS.1043 or (ERR2221401.contigs.RAST.CDS.2041 or ERR2221401.contigs.RAST.CDS.2515)

15. Arbutin 6-phosphate glucohydrolase, EC 3.2.1.86
   Arbutin 6-phosphate + Water → D-Glucose 6-phosphate + Hydroquinone  (cytosol)
   Genes: ERR2221401.contigs.RAST.CDS.2041 or ERR2221401.contigs.RAST.CDS.2515

16. Arbutin 6-phosphate glucohydrolase, EC 3.2.1.86
   Arbutin 6-phosphate + Water → beta-D-glucose 6-phosphate + Hydroquinone  (cytosol)
   Genes: ERR2221401.contigs.RAST.CDS.1043 or (ERR2221401.contigs.RAST.CDS.2515 or ERR2221401.contigs.RAST.CDS.2041)

17. Acetyl Coenzyme A Synthetase, EC 6.2.1.1
   Acetate + ATP + Coenzyme A → Acetyl-CoA + AMP + Diphosphate  (cytosol)
   Genes: ERR2221401.contigs.RAST.CDS.2779

18. pyruvate dehydrogenase (dihydrolipoamide) reversible, EC 2.3.1.12
   S-Acetyldihydrolipoamide + Coenzyme A ⇌ Acetyl-CoA + dihydrolipoamide  (cytosol)
   Genes: ERR2221401.contigs.RAST.CDS.4763

19. pyruvate dehydrogenase (dihydrolipoamide dehydrogenase), EC 1.8.1.4
   dihydrolipoamide + Nicotinamide adenine dinucleotide → proton + lipoamide + Nicotinamide adenine dinucleotide - reduced  (cytosol)
   Genes: ERR2221401.contigs.RAST.CDS.4764 or ERR2221401.contigs.RAST.CDS.4764 or ERR2221401.contigs.RAST.CDS.2202

20. alcohol dehydrogenase (ethanol), EC 1.1.1.1, 1.1.1.71
   Ethanol + Nicotinamide adenine dinucleotide ⇌ Acetaldehyde + proton + Nicotinamide adenine dinucleotide - reduced  (cytosol)
   Genes: ERR2221401.contigs.RAST.CDS.420 or ERR2221401.contigs.RAST.CDS.3955 or ERR2221401.contigs.RAST.CDS.3440 or ERR2221401.contigs.RAST.CDS.1342 or ERR2221401.contigs.RAST.CDS.2227

21. 6-phospho-beta-glucosidase, EC 3.2.1.86
   6-Phospho-beta-D-glucosyl-(1,4)-D-glucose + Water → D-Glucose 6-phosphate + D-glucose  (cytosol)
   Genes: ERR2221401.contigs.RAST.CDS.2041 or ERR2221401.contigs.RAST.CDS.2515

22. aldose 1-epimerase (glucose), reversible, EC 5.1.3.3
   beta D-glucose ⇌ D-glucose  (cytosol)
   Genes: ERR2221401.contigs.RAST.CDS.3242

23. Hexokinase (D-Glucose:ATP), EC 2.7.1.1, 2.7.1.2
   ATP + D-glucose → ADP + D-Glucose 6-phosphate + proton  (cytosol)
   Genes: ERR2221401.contigs.RAST.CDS.4306

24. Enolase, EC 4.2.1.11
   D-Glycerate 2-phosphate ⇌ Water + Phosphoenolpyruvate  (cytosol)
   Genes: ERR2221401.contigs.RAST.CDS.3362

25. Pyruvate Kinase, EC 2.7.1.40
   ADP + proton + Phosphoenolpyruvate → ATP + Pyruvate  (cytosol)
   Genes: ERR2221401.contigs.RAST.CDS.2398 or ERR2221401.contigs.RAST.CDS.1778

26. L-Lactate Dehydrogenase, EC 1.1.1.27
   L-lactate + Nicotinamide adenine dinucleotide ⇌ proton + Nicotinamide adenine dinucleotide - reduced + Pyruvate  (cytosol)
   Genes: ERR2221401.contigs.RAST.CDS.1382

27. phosphoenolpyruvate synthase, EC 2.7.9.2
   ATP + Water + Pyruvate → AMP + 2 proton + Phosphoenolpyruvate + hydrogenphosphate  (cytosol)
   Genes: ERR2221401.contigs.RAST.CDS.2371

28. fructose-1-phosphate kinase, EC 2.7.1.56
   ATP + D-Fructose 1-phosphate → ADP + D-Fructose 1,6-bisphosphate + proton  (cytosol)
   Genes: ERR2221401.contigs.RAST.CDS.4090 and unknown gene

29. Glucose-1-phosphatase, irreversible
   D-Glucose 1-phosphate + Water → D-glucose + hydrogenphosphate  (cytosol)
   Genes: ERR2221401.contigs.RAST.CDS.2990

30. glucose-1-phosphate adenylyltransferase, EC 2.7.7.27
   ATP + D-Glucose 1-phosphate + proton → ADP alpha-D-glucoside(2-) + Diphosphate  (cytosol)
   Genes: unknown gene and ERR2221401.contigs.RAST.CDS.1506

31. ATPD-glucose 6-phosphotransferase, EC 2.7.1.1
   ATP + beta D-glucose → ADP + beta-D-glucose 6-phosphate + proton  (cytosol)
   Genes: ERR2221401.contigs.RAST.CDS.4306

32. Phosphofructokinase, EC 2.7.1.11
   ATP + D-Tagatose 6-phosphate → ADP + proton + D-Tagatose 1,6-biphosphate  (cytosol)
   Genes: (unknown gene and ERR2221401.contigs.RAST.CDS.4090) or ERR2221401.contigs.RAST.CDS.496